Pathway: Porphyrin metabolism - Cucurbita pepo subsp. pepo (vegetable marrow)
KEGG pathway cpep00860
Organism: Cucurbita pepo subsp. pepo (vegetable marrow) (Eukaryotes > Plants > Eudicots > Cucumber family)
Derived from the reference map by orthology, which does not show that the pathway is active here.
Class: Metabolism > Metabolism of cofactors and vitamins

Porphyrins are a group of chemical compounds with the backbone ring structure consisting of four linked pyrrole units. Metal complexes of porphyrins, as well as those of corrinoids with the one-carbon shorter ring structure, play important biological roles. They include iron-containing heme, magnesium-containing chlorophyll, nickel-containing coenzyme F430 and cobalt-containing cobamide (such as vitamin B12 coenzyme) as shown in this map.

## Heme biosynthesis, plants and bacteria, glutamate => heme (module M00121, complete in this genome)
(1) L-Glutamate => L-Glutamyl-tRNA(Glu). tRNA(Glu) + L-Glutamate + ATP <=> L-Glutamyl-tRNA(Glu) + Diphosphate + AMP (R05578, EC 6.1.1.17). Catalysed by glutamyl-tRNA synthetase: 111784687, ERS (111811675), 111793066.
(2) L-Glutamyl-tRNA(Glu) => (S)-4-Amino-5-oxopentanoate. L-Glutamyl-tRNA(Glu) + NADPH + H+ <=> (S)-4-Amino-5-oxopentanoate + tRNA(Glu) + NADP+ (R04109, EC 1.2.1.70). Catalysed by glutamyl-tRNA reductase: 111804915, 111811412.
(3) (S)-4-Amino-5-oxopentanoate => 5-Aminolevulinate. 5-Aminolevulinate <=> (S)-4-Amino-5-oxopentanoate (R02272, EC 5.4.3.8). Catalysed by glutamate-1-semialdehyde 2,1-aminomutase: 111776239, 111792718.
(4) 5-Aminolevulinate => Porphobilinogen. 2 5-Aminolevulinate <=> Porphobilinogen + 2 H2O (R00036, EC 4.2.1.24). Catalysed by porphobilinogen synthase: 111795057.
(5) Porphobilinogen => Hydroxymethylbilane. 4 Porphobilinogen + H2O <=> Hydroxymethylbilane + 4 Ammonia (R00084, EC 2.5.1.61). Catalysed by hydroxymethylbilane synthase: 111787740, 111791833.
(6) Hydroxymethylbilane => Uroporphyrinogen III. Hydroxymethylbilane <=> Uroporphyrinogen III + H2O (R03165, EC 4.2.1.75). Catalysed by uroporphyrinogen-III synthase: 111798445, 111806046.
(7) Uroporphyrinogen III => Coproporphyrinogen III. Uroporphyrinogen III <=> Coproporphyrinogen III + 4 CO2 (R03197, EC 4.1.1.37). Catalysed by uroporphyrinogen decarboxylase: HEME1 (111785650), 111801269, 111810739, 111804204.
(8) Coproporphyrinogen III => Protoporphyrinogen IX. Coproporphyrinogen III + Oxygen <=> Protoporphyrinogen IX + 2 CO2 + 2 H2O (R03220, EC 1.3.3.3). Catalysed by coproporphyrinogen III oxidase: LIN2 (111810057).
(9) Protoporphyrinogen IX => Protoporphyrin. Protoporphyrinogen IX + 3 Oxygen <=> Protoporphyrin + 3 Hydrogen peroxide (R03222, EC 1.3.3.4). Catalysed by protoporphyrinogen/coproporphyrinogen III oxidase: 111806315, HEMG2 (111809229), 111808794.
(10) Protoporphyrin => Heme. Protoporphyrin + Fe2+ <=> Heme + 2 H+ (R00310, EC 4.98.1.1). Catalysed by protoporphyrin/coproporphyrin ferrochelatase: 111805636, FC2 (111795276), 111798095.

## Heme biosynthesis, bacteria, glutamyl-tRNA => coproporphyrin III => heme (module M00926, partly present)
(1) L-Glutamyl-tRNA(Glu) => (S)-4-Amino-5-oxopentanoate. Reaction R04109 (111804915, 111811412), as in step 2 of module M00121.
(2) (S)-4-Amino-5-oxopentanoate => 5-Aminolevulinate. Reaction R02272 (111776239, 111792718), as in step 3 of module M00121.
(3) 5-Aminolevulinate => Porphobilinogen. Reaction R00036 (111795057), as in step 4 of module M00121.
(4) Porphobilinogen => Hydroxymethylbilane. Reaction R00084 (111787740, 111791833), as in step 5 of module M00121.
(5) Hydroxymethylbilane => Uroporphyrinogen III. Reaction R03165 (111798445, 111806046), as in step 6 of module M00121.
(6) Uroporphyrinogen III => Coproporphyrinogen III. Reaction R03197 (HEME1, 111801269, 111810739, 111804204), as in step 7 of module M00121.
(7) Coproporphyrinogen III => Coproporphyrin III. Coproporphyrinogen III + 3 Oxygen <=> Coproporphyrin III + 3 Hydrogen peroxide (R04178, EC 1.3.3.15). Catalysed by protoporphyrinogen/coproporphyrinogen III oxidase: 111806315, HEMG2, 111808794.
(8) Coproporphyrin III => Fe-coproporphyrin III. Fe-coproporphyrin III + 2 H+ <=> Coproporphyrin III + Fe2+ (R11329, EC 4.99.1.9). Catalysed by protoporphyrin/coproporphyrin ferrochelatase: 111805636, FC2, 111798095.
(9) Fe-coproporphyrin III => Heme. Reaction R11522. No gene is listed for this step.

## Siroheme biosynthesis, glutamyl-tRNA => siroheme (module M00846, partly present)
(1) L-Glutamyl-tRNA(Glu) => (S)-4-Amino-5-oxopentanoate. Reaction R04109 (111804915, 111811412), as in step 2 of module M00121.
(2) (S)-4-Amino-5-oxopentanoate => 5-Aminolevulinate. Reaction R02272 (111776239, 111792718), as in step 3 of module M00121.
(3) 5-Aminolevulinate => Porphobilinogen. Reaction R00036 (111795057), as in step 4 of module M00121.
(4) Porphobilinogen => Hydroxymethylbilane. Reaction R00084 (111787740, 111791833), as in step 5 of module M00121.
(5) Hydroxymethylbilane => Uroporphyrinogen III. Reaction R03165 (111798445, 111806046), as in step 6 of module M00121.
(6) Uroporphyrinogen III => Precorrin 2. 2 S-Adenosyl-L-methionine + Uroporphyrinogen III <=> 2 S-Adenosyl-L-homocysteine + Precorrin 2 (R03194, EC 2.1.1.107). Catalysed by uroporphyrin-III C-methyltransferase: UPM1 (111807000).
(7) Precorrin 2 => Sirohydrochlorin. Reaction R03947. No gene is listed for this step.
(8) Sirohydrochlorin => Siroheme. Siroheme + 2 H+ <=> Fe2+ + Sirohydrochlorin (R02864, EC 4.99.1.4). Catalysed by sirohydrochlorin ferrochelatase: 111809454, 111807148.

## Further reactions
- Uroporphyrinogen I => Coproporphyrinogen I. Uroporphyrinogen I <=> Coproporphyrinogen I + 4 CO2 (R04972, EC 4.1.1.37). Catalysed by uroporphyrinogen decarboxylase: HEME1, 111801269, 111810739, 111804204.
- Protoporphyrin => Magnesium protoporphyrin. ATP + Protoporphyrin + Magnesium cation + H2O <=> ADP + Orthophosphate + Magnesium protoporphyrin + 2 H+ (R03877, EC 6.6.1.1). Catalysed by magnesium chelatase subunit H: GUN5 (111803878); magnesium chelatase subunit D: ALB1 (111777322); magnesium chelatase subunit I: CHLI2 (111782161), 111803639.
- Magnesium protoporphyrin => Magnesium protoporphyrin monomethyl ester. S-Adenosyl-L-methionine + Magnesium protoporphyrin <=> S-Adenosyl-L-homocysteine + Magnesium protoporphyrin monomethyl ester (R04237, EC 2.1.1.11). Catalysed by magnesium-protoporphyrin O-methyltransferase: CHLM (111780146).
- Magnesium protoporphyrin monomethyl ester => 13(1)-Hydroxy-magnesium-protoporphyrin IX 13-monomethyl ester. Magnesium protoporphyrin monomethyl ester + NADPH + H+ + Oxygen <=> 13(1)-Hydroxy-magnesium-protoporphyrin IX 13-monomethyl ester + NADP+ + H2O (R06265, EC 1.14.13.81). Catalysed by magnesium-protoporphyrin IX monomethyl ester (oxidative) cyclase: 111781371, 111803339.
- 13(1)-Hydroxy-magnesium-protoporphyrin IX 13-monomethyl ester => 13(1)-Oxo-magnesium-protoporphyrin IX 13-monomethyl ester. 13(1)-Hydroxy-magnesium-protoporphyrin IX 13-monomethyl ester + NADPH + H+ + Oxygen <=> 13(1)-Oxo-magnesium-protoporphyrin IX 13-monomethyl ester + NADP+ + 2 H2O (R06266, EC 1.14.13.81). Catalysed by magnesium-protoporphyrin IX monomethyl ester (oxidative) cyclase: 111781371, 111803339.
- 13(1)-Oxo-magnesium-protoporphyrin IX 13-monomethyl ester => Divinylprotochlorophyllide. 13(1)-Oxo-magnesium-protoporphyrin IX 13-monomethyl ester + NADPH + H+ + Oxygen <=> Divinylprotochlorophyllide + NADP+ + 2 H2O (R06267, EC 1.14.13.81). Catalysed by magnesium-protoporphyrin IX monomethyl ester (oxidative) cyclase: 111781371, 111803339.
- Protochlorophyllide => Chlorophyllide. Chlorophyllide + NADP+ <=> Protochlorophyllide + NADPH + H+ (R03845, EC 1.3.1.33). Catalysed by protochlorophyllide reductase: 111788709, 111777100, 111796626.
- Chlorophyllide => Chlorophyll a. Chlorophyllide + Phytyl diphosphate <=> Chlorophyll a + Diphosphate (R06284, EC 2.5.1.62). Catalysed by chlorophyll/bacteriochlorophyll a synthase: 111781117, G4 (111803248).
- Chlorophyll a => Chlorophyllide. Chlorophyll a + H2O <=> Chlorophyllide + Phytol (R05618, EC 3.1.1.14). Catalysed by chlorophyllase: CLH2 (111807242).
- Chlorophyllide => 7(1)-Hydroxychlorophyllide a. Chlorophyllide + Oxygen + NADPH + H+ <=> 7(1)-Hydroxychlorophyllide a + H2O + NADP+ (R08203, EC 1.14.13.122). Catalysed by chlorophyllide a oxygenase: 111808890, 111801911.
- 7(1)-Hydroxychlorophyllide a => Chlorophyllide b. 7(1)-Hydroxychlorophyllide a + Oxygen + NADPH + H+ <=> Chlorophyllide b + 2 H2O + NADP+ (R08204, EC 1.14.13.122). Catalysed by chlorophyllide a oxygenase: 111808890, 111801911.
- Chlorophyllide b => 7(1)-Hydroxychlorophyllide a. 7(1)-Hydroxychlorophyllide a + NAD+ <=> Chlorophyllide b + NADH + H+ (R08914, EC 1.1.1.294). Catalysed by chlorophyll(ide) b reductase: 111779919, 111792293, NOL (111808580).
- Chlorophyllide => Pheophorbide a. Chlorophyllide + 2 H+ <=> Pheophorbide a + Magnesium cation (R09033, EC 4.99.1.10). Catalysed by magnesium dechelatase: 111795404, 111809060, 111805902.
- Pheophorbide a => Red chlorophyll catabolite. Pheophorbide a + 2 Reduced ferredoxin + 2 H+ + Oxygen <=> Red chlorophyll catabolite + 2 Oxidized ferredoxin (R08921, EC 1.14.15.17). Catalysed by pheophorbide a oxygenase: ACD1 (111782848).
- Red chlorophyll catabolite => Primary fluorescent chlorophyll catabolite. Primary fluorescent chlorophyll catabolite + 2 Oxidized ferredoxin <=> Red chlorophyll catabolite + 2 Reduced ferredoxin + 2 H+ (R09032, EC 1.3.7.12). Catalysed by red chlorophyll catabolite reductase: 111785012, 111785014, 111796165, 111796166.
- Bacteriochlorophyllide b => Geranylgeranyl bacteriochlorophyllide b. Bacteriochlorophyllide b + Geranylgeranyl diphosphate <=> Geranylgeranyl bacteriochlorophyllide b + Diphosphate (R11517, EC 2.5.1.133). Catalysed by chlorophyll/bacteriochlorophyll a synthase: 111781117, G4.
- Geranylgeranyl bacteriochlorophyllide b => Bacteriochlorophyll b. Geranylgeranyl bacteriochlorophyllide b + 3 NADPH + 3 H+ <=> Bacteriochlorophyll b + 3 NADP+ (R11518, EC 1.3.1.111). Catalysed by geranylgeranyl diphosphate/geranylgeranyl-bacteriochlorophyllide a reductase: 111779576, 111777177, 111793372, 111793523.
- Bacteriochlorophyllide a => Geranylgeranyl bacteriochlorophyllide a. Geranylgeranyl diphosphate + Bacteriochlorophyllide a <=> Geranylgeranyl bacteriochlorophyllide a + Diphosphate (R11514, EC 2.5.1.133). Catalysed by chlorophyll/bacteriochlorophyll a synthase: 111781117, G4.
- Geranylgeranyl bacteriochlorophyllide a => Bacteriochlorophyll a. Bacteriochlorophyll a + 3 NADP+ <=> Geranylgeranyl bacteriochlorophyllide a + 3 NADPH + 3 H+ (R11226, EC 1.3.1.111). Catalysed by geranylgeranyl diphosphate/geranylgeranyl-bacteriochlorophyllide a reductase: 111779576, 111777177, 111793372, 111793523.
- Chlorophyllide b => 7(1)-Hydroxychlorophyllide a. 7(1)-Hydroxychlorophyllide a + NADP+ <=> Chlorophyllide b + NADPH + H+ (R08915, EC 1.1.1.294). Catalysed by chlorophyll(ide) b reductase: 111779919, 111792293, NOL.
- Chlorophyllide b => Chlorophyll b. Chlorophyllide b + Phytyl diphosphate <=> Chlorophyll b + Diphosphate (R09067, EC 2.5.1.62). Catalysed by chlorophyll/bacteriochlorophyll a synthase: 111781117, G4.
- Chlorophyll b => Chlorophyllide b. Chlorophyll b + H2O <=> Chlorophyllide b + Phytol (R09068, EC 3.1.1.14). Catalysed by chlorophyllase: CLH2.
- Chlorophyll b => 7(1)-Hydroxychlorophyll a. 7(1)-Hydroxychlorophyll a + NAD+ <=> Chlorophyll b + NADH + H+ (R09069, EC 1.1.1.294). Catalysed by chlorophyll(ide) b reductase: 111779919, 111792293, NOL.
- 7(1)-Hydroxychlorophyll a => Chlorophyll a. 7(1)-Hydroxychlorophyll a + 2 Reduced ferredoxin + 2 H+ <=> Chlorophyll a + 2 Oxidized ferredoxin + H2O (R09071, EC 1.17.7.2). Catalysed by 7-hydroxymethyl chlorophyll a reductase: 111790318.
- Chlorophyll a => Pheophytin a. Chlorophyll a + 2 H+ <=> Pheophytin a + Magnesium cation (R08584, EC 4.99.1.10). Catalysed by magnesium dechelatase: 111795404, 111809060, 111805902.
- Chlorophyll b => 7(1)-Hydroxychlorophyll a. 7(1)-Hydroxychlorophyll a + NADP+ <=> Chlorophyll b + NADPH + H+ (R09070, EC 1.1.1.294). Catalysed by chlorophyll(ide) b reductase: 111779919, 111792293, NOL.
- Divinylprotochlorophyllide => Divinyl chlorophyllide a. Divinyl chlorophyllide a + NADP+ <=> Divinylprotochlorophyllide + NADPH + H+ (R06286, EC 1.3.1.33). Catalysed by protochlorophyllide reductase: 111788709, 111777100, 111796626.
- Divinyl chlorophyllide a => Chlorophyllide. Divinyl chlorophyllide a + NADPH + H+ <=> Chlorophyllide + NADP+ (R06272, EC 1.3.1.75). Catalysed by divinyl chlorophyllide a 8-vinyl-reductase: PCB2 (111791664).
- Divinylprotochlorophyllide => Protochlorophyllide. Divinylprotochlorophyllide + NADPH + H+ <=> Protochlorophyllide + NADP+ (R06896, EC 1.3.1.75). Catalysed by divinyl chlorophyllide a 8-vinyl-reductase: PCB2.
- Fe2+ => Fe3+. Oxygen + 4 Fe2+ + 4 H+ <=> 4 Fe3+ + 2 H2O (R00078, EC 1.16.3.1). Catalysed by ferritin heavy chain: 111803078, 111797586; frataxin: FH (111795393).
- Biliverdin => (3Z)-Phytochromobilin. (3Z)-Phytochromobilin + 2 Oxidized ferredoxin <=> Biliverdin + 2 Reduced ferredoxin (R03678, EC 1.3.7.4). Catalysed by phytochromobilin:ferredoxin oxidoreductase: HY2 (111779700).
- Heme => Heme O. Heme + H2O + trans,trans-Farnesyl diphosphate <=> Heme O + Diphosphate (R07411, EC 2.5.1.141). Catalysed by heme o synthase: 111791320, 111800219.
- Heme O => Heme A. Heme O + H2O + 2 Acceptor <=> Heme A + 2 Reduced acceptor (R07412, EC 1.17.99.9). Catalysed by heme a synthase: COX15 (111810723).
- Heme => Biliverdin + Fe2+. Heme + 6 Reduced ferredoxin + 3 Oxygen + 6 H+ <=> Biliverdin + Fe2+ + CO + 6 Oxidized ferredoxin + 3 H2O (R11579, EC 1.14.15.20). Catalysed by heme oxygenase (biliverdin-producing, ferredoxin): 111780627, 111793867.

## Modules complete in this genome
- Heme biosynthesis, plants and bacteria, glutamate => heme (M00121)
